L-arginine biosynthesis in Pseudomonas prosekii

Class: Amino-acid biosynthesis. Proteins placed by automatic annotation (unreviewed entries).

Sub-pathway: N(2)-acetyl-L-ornithine from L-glutamate
Step 1 of 4: amino-acid N-acetyltransferase (EC 2.3.1.1). Genes: argA (CS078_02225, A0A1H1X458)
  L-glutamate + acetyl-CoA = N-acetyl-L-glutamate + CoA + H(+) [RHEA:24292]
Step 1 of 4: amino-acid N-acetyltransferase (EC 2.3.1.1); glutamate N-acetyltransferase (EC 2.3.1.35). Genes: argJ (CS078_09220, A0A3L8CR81)
  L-glutamate + acetyl-CoA = N-acetyl-L-glutamate + CoA + H(+) [RHEA:24292]
  N(2)-acetyl-L-ornithine + L-glutamate = N-acetyl-L-glutamate + L-ornithine [RHEA:15349]
Step 2 of 4: acetylglutamate kinase (EC 2.7.2.8). Genes: argB (CS078_01560, A0A1H1WRR7)
  N-acetyl-L-glutamate + ATP = N-acetyl-L-glutamyl 5-phosphate + ADP [RHEA:14629]
Step 3 of 4: N-acetyl-gamma-glutamyl-phosphate reductase (EC 1.2.1.38). Genes: argC (CS078_03785, A0A3L8CY92)
  N-acetyl-L-glutamate 5-semialdehyde + phosphate + NADP(+) = N-acetyl-L-glutamyl 5-phosphate + NADPH + H(+) [RHEA:21588]
Step 4 of 4: acetylornithine transaminase (EC 2.6.1.11). Genes: argD (CS078_08560, A0A3L8D0F4)
  N(2)-acetyl-L-ornithine + 2-oxoglutarate = N-acetyl-L-glutamate 5-semialdehyde + L-glutamate [RHEA:18049]

Sub-pathway: carbamoyl phosphate from bicarbonate
Step 1 of 1: carbamoyl-phosphate synthase (glutamine-hydrolyzing) (EC 6.3.5.5). Genes: carA (CS078_13470, A0A3L8CLL4)
  hydrogencarbonate + L-glutamine + 2 ATP + H2O = carbamoyl phosphate + L-glutamate + 2 ADP + phosphate + 2 H(+) [RHEA:18633]
  L-glutamine + H2O = L-glutamate + NH4(+) [RHEA:15889]
Step 1 of 1: carbamoyl-phosphate synthase (glutamine-hydrolyzing) (EC 6.3.5.5); carbamoyl-phosphate synthase (ammonia) (EC 6.3.4.16). Genes: carB (CS078_13475, A0A3L8CLR3)
  hydrogencarbonate + L-glutamine + 2 ATP + H2O = carbamoyl phosphate + L-glutamate + 2 ADP + phosphate + 2 H(+) [RHEA:18633]
  hydrogencarbonate + NH4(+) + 2 ATP = carbamoyl phosphate + 2 ADP + phosphate + 2 H(+) [RHEA:18029]

Sub-pathway: L-arginine from L-ornithine and carbamoyl phosphate
Step 2 of 3: argininosuccinate synthase (EC 6.3.4.5). Genes: argG (CS078_09790, A0A1H1ZQ55)
  L-citrulline + L-aspartate + ATP = 2-(N(omega)-L-arginino)succinate + AMP + diphosphate + H(+) [RHEA:10932]
Step 3 of 3: argininosuccinate lyase (EC 4.3.2.1). Genes: argH (CS078_01910, A0A1H1WX95), argH (CS078_07575, A0A3L8D1D2)
  2-(N(omega)-L-arginino)succinate = fumarate + L-arginine [RHEA:24020]
